(R)-mevalonate biosynthesis in Methanosarcina siciliae T4/M

Class: Metabolic intermediate biosynthesis. Proteins placed by automatic annotation (unreviewed entries).

Sub-pathway: (R)-mevalonate from acetyl-CoA
Step 3 of 3: hydroxymethylglutaryl-CoA reductase (NADPH) (EC 1.1.1.34). Genes: MSSIT_2646 (A0A0E3P8P8)
  (R)-mevalonate + 2 NADP(+) + CoA = (3S)-3-hydroxy-3-methylglutaryl-CoA + 2 NADPH + 2 H(+) [RHEA:15989]
